Amino acid metabolism > degradation > branched-chain amino acid > acyl-CoA dehydrogenase oxidation > ETF electron transfer flavoprotein heterodimer > subunit beta
Lonicera japonica, MapMan bin assignment (PLAZA 5.0)

Identifier: 4.2.7.8.1.2
Parent bin: Amino acid metabolism > degradation > branched-chain amino acid > acyl-CoA dehydrogenase oxidation > ETF electron transfer flavoprotein heterodimer

Genes assigned to this bin (1):
- Lj6A662T59
